Reactions with no subsystem in Chlorella ohadii (part 4 of 4)
Subsystem of Chlorella Ohadii GEM (fayazsoleymani/c_ohadii_GEM), a genome-scale metabolic model of Chlorella ohadii. It holds 1712 reactions and 238 genes.

1210. e_KAI7842956.1
   55910.5 Pool => prot_KAI7842956.1  (0)

1211. RXN-6161No1
   6.07641e-06 prot_KAI7842956.1 + pmet_RXN-6161 =>  (0)

1212. e_KAI7842957.1
   52821.8 Pool => prot_KAI7842957.1  (0)

1213. RXN-6161No3
   6.64405e-06 prot_KAI7842957.1 + pmet_RXN-6161 =>  (0)

1214. e_KAI7842958.1
   48847.3 Pool => prot_KAI7842958.1  (0)

1215. e_KAI7842979.1
   54135.2 Pool => prot_KAI7842979.1  (0)

1216. e_KAI7842983.1
   26795.3 Pool => prot_KAI7842983.1  (0)

1217. e_KAI7842984.1
   44696.2 Pool => prot_KAI7842984.1  (0)

1218. e_KAI7843001.1
   120726 Pool => prot_KAI7843001.1  (0)

1219. RXN-11502No2
   2.19062e-06 prot_KAI7843001.1 + pmet_RXN-11502 =>  (0)

1220. 2.4.1.82-RXNNo3
   2.39526e-06 prot_KAI7843001.1 + pmet_2.4.1.82-RXN =>  (0)

1221. e_KAI7843004.1
   65687.3 Pool => prot_KAI7843004.1  (0)

1222. 3.2.1.48-RXNNo2
   6.02221e-06 prot_KAI7843004.1 + pmet_3.2.1.48-RXN =>  (0)

1223. e_KAI7843021.1
   26166.6 Pool => prot_KAI7843021.1  (0)

1224. ATPSYN-RXNNo5
   6.97957e-05 prot_KAI7843021.1 + pmet_ATPSYN-RXN =>  (0)

1225. e_KAI7843030.1
   36123.9 Pool => prot_KAI7843030.1  (0)

1226. e_KAI7843038.1
   65524.3 Pool => prot_KAI7843038.1  (0)

1227. e_KAI7843054.1
   55666.8 Pool => prot_KAI7843054.1  (0)

1228. RXN66-3No2
   4.55623e-05 prot_KAI7843054.1 + pmet_RXN66-3 =>  (0)

1229. RXN-10780No2
   4.29288e-05 prot_KAI7843054.1 + pmet_RXN-10780 =>  (0)

1230. RXN-14209No3
   4.83573e-05 prot_KAI7843054.1 + pmet_RXN-14209 =>  (0)

1231. ALDXANAU-RXNNo3
   4.98185e-05 prot_KAI7843054.1 + pmet_ALDXANAU-RXN =>  (0)

1232. dRXN_RXN-8014_MITOCHONDRIONNo2
   5.13238e-05 prot_KAI7843054.1 + pmet_dRXN_RXN-8014_MITOCHONDRION =>  (0)

1233. dRXN_RXN-8014_THYLAKOID_PLASTIDNo2
   5.13238e-05 prot_KAI7843054.1 + pmet_dRXN_RXN-8014_THYLAKOID_PLASTID =>  (0)

1234. dRXN_R07441_MITOCHONDRIONNo2
   4.6939e-05 prot_KAI7843054.1 + pmet_dRXN_R07441_MITOCHONDRION =>  (0)

1235. dRXN_R07441_THYLAKOID_PLASTIDNo2
   4.6939e-05 prot_KAI7843054.1 + pmet_dRXN_R07441_THYLAKOID_PLASTID =>  (0)

1236. e_KAI7843055.1
   63695.3 Pool => prot_KAI7843055.1  (0)

1237. e_KAI7843060.1
   52987.4 Pool => prot_KAI7843060.1  (0)

1238. e_KAI7843091.1
   26266.7 Pool => prot_KAI7843091.1  (0)

1239. e_KAI7843095.1
   120418 Pool => prot_KAI7843095.1  (0)

1240. e_KAI7843098.1
   53898.6 Pool => prot_KAI7843098.1  (0)

1241. dRXN_GLUTDECARBOX-RXN_ENDOPLASMIC_RETICULUMNo2
   5.26349e-05 prot_KAI7843098.1 + pmet_dRXN_GLUTDECARBOX-RXN_ENDOPLASMIC_RETICULUM =>  (0)

1242. e_KAI7843112.1
   26539.3 Pool => prot_KAI7843112.1  (0)

1243. RIBULP3EPIM-RXNNo2
   4.02941e-05 prot_KAI7843112.1 + pmet_RIBULP3EPIM-RXN =>  (0)

1244. e_KAI7843115.1
   127802 Pool => prot_KAI7843115.1  (0)

1245. e_KAI7843132.1
   47382.9 Pool => prot_KAI7843132.1  (0)

1246. e_KAI7843138.1
   157327 Pool => prot_KAI7843138.1  (0)

1247. e_KAI7843145.1
   42836.5 Pool => prot_KAI7843145.1  (0)

1248. e_KAI7843152.1
   53101.9 Pool => prot_KAI7843152.1  (0)

1249. e_KAI7843164.1
   33211 Pool => prot_KAI7843164.1  (0)

1250. e_KAI7843170.1
   52133.9 Pool => prot_KAI7843170.1  (0)

1251. e_KAI7843182.1
   140732 Pool => prot_KAI7843182.1  (0)

1252. e_KAI7843197.1
   15842.9 Pool => prot_KAI7843197.1  (0)

1253. e_KAI7843203.1
   50018.1 Pool => prot_KAI7843203.1  (0)

1254. e_KAI7843212.1
   47208.5 Pool => prot_KAI7843212.1  (0)

1255. GCVMULTI-RXNNo3
   0.000126396 prot_KAI7843212.1 + pmet_GCVMULTI-RXN =>  (0)

1256. GCVT-RXNNo1
   0.000124282 prot_KAI7843212.1 + pmet_GCVT-RXN =>  (0)

1257. e_KAI7843213.1
   46466.7 Pool => prot_KAI7843213.1  (0)

1258. GCVMULTI-RXNNo4
   0.000138691 prot_KAI7843213.1 + pmet_GCVMULTI-RXN =>  (0)

1259. GCVT-RXNNo2
   0.000134617 prot_KAI7843213.1 + pmet_GCVT-RXN =>  (0)

1260. e_KAI7843215.1
   67917.8 Pool => prot_KAI7843215.1  (0)

1261. e_KAI7843240.1
   44571.2 Pool => prot_KAI7843240.1  (0)

1262. e_KAI7843241.1
   31661.2 Pool => prot_KAI7843241.1  (0)

1263. e_KAI7843248.1
   87734.9 Pool => prot_KAI7843248.1  (0)

1264. TREHALA-RXNNo3
   4.04153e-06 prot_KAI7843248.1 + pmet_TREHALA-RXN =>  (0)

1265. e_KAI7843253.1
   79472.7 Pool => prot_KAI7843253.1  (0)

1266. e_KAI7843268.1
   29522.8 Pool => prot_KAI7843268.1  (0)

1267. e_KAI7843282.1
   93557.8 Pool => prot_KAI7843282.1  (0)

1268. e_KAI7843294.1
   58981.3 Pool => prot_KAI7843294.1  (0)

1269. e_KAI7843295.1
   62510.6 Pool => prot_KAI7843295.1  (0)

1270. e_KAI7843299.1
   35108.1 Pool => prot_KAI7843299.1  (0)

1271. e_KAI7843303.1
   90179.7 Pool => prot_KAI7843303.1  (0)

1272. e_KAI7843305.1
   137965 Pool => prot_KAI7843305.1  (0)

1273. e_KAI7843314.1
   71545.5 Pool => prot_KAI7843314.1  (0)

1274. e_KAI7843316.1
   29735.6 Pool => prot_KAI7843316.1  (0)

1275. e_KAI7843340.1
   34386.1 Pool => prot_KAI7843340.1  (0)

1276. NADH-DEHYDROG-A-RXNNo8
   9.19446e-06 prot_KAI7843340.1 + pmet_NADH-DEHYDROG-A-RXN =>  (0)

1277. e_KAI7843341.1
   40699.5 Pool => prot_KAI7843341.1  (0)

1278. e_KAI7843361.1
   37071.3 Pool => prot_KAI7843361.1  (0)

1279. e_KAI7843379.1
   53837.2 Pool => prot_KAI7843379.1  (0)

1280. e_KAI7843402.1
   87298.6 Pool => prot_KAI7843402.1  (0)

1281. e_KAI7843406.1
   22579.5 Pool => prot_KAI7843406.1  (0)

1282. e_KAI7843410.1
   73650.9 Pool => prot_KAI7843410.1  (0)

1283. e_KAI7843416.1
   71500.2 Pool => prot_KAI7843416.1  (0)

1284. e_KAI7843434.1
   47482.8 Pool => prot_KAI7843434.1  (0)

1285. e_KAI7843445.1
   53245 Pool => prot_KAI7843445.1  (0)

1286. e_KAI7843468.1
   50127.1 Pool => prot_KAI7843468.1  (0)

1287. e_KAI7843474.1
   46731.1 Pool => prot_KAI7843474.1  (0)

1288. e_KAI7843495.1
   42724.9 Pool => prot_KAI7843495.1  (0)

1289. e_KAI7843502.1
   82565.1 Pool => prot_KAI7843502.1  (0)

1290. e_KAI7843508.1
   20664.3 Pool => prot_KAI7843508.1  (0)

1291. ATPSYN-RXNNo7
   2.04295e-05 prot_KAI7843508.1 + pmet_ATPSYN-RXN =>  (0)

1292. e_KAI7843526.1
   67195 Pool => prot_KAI7843526.1  (0)

1293. BRANCHED-CHAINAMINOTRANSFERILEU-RXNNo2
   3.80778e-05 prot_KAI7843526.1 + pmet_BRANCHED-CHAINAMINOTRANSFERILEU-RXN =>  (0)

1294. BRANCHED-CHAINAMINOTRANSFERLEU-RXNNo2
   3.48247e-05 prot_KAI7843526.1 + pmet_BRANCHED-CHAINAMINOTRANSFERLEU-RXN =>  (0)

1295. e_KAI7843537.1
   72287.4 Pool => prot_KAI7843537.1  (0)

1296. e_KAI7843559.1
   35457.9 Pool => prot_KAI7843559.1  (0)

1297. e_KAI7843560.1
   46056.7 Pool => prot_KAI7843560.1  (0)

1298. e_KAI7843566.1
   49817.7 Pool => prot_KAI7843566.1  (0)

1299. ACETYLORNTRANSAM-RXNNo2
   6.14549e-05 prot_KAI7843566.1 + pmet_ACETYLORNTRANSAM-RXN =>  (0)

1300. e_KAI7843569.1
   38676.2 Pool => prot_KAI7843569.1  (0)

1301. e_KAI7843583.1
   71154.2 Pool => prot_KAI7843583.1  (0)

1302. e_KAI7843602.1
   59062 Pool => prot_KAI7843602.1  (0)

1303. e_KAI7843618.1
   40758.8 Pool => prot_KAI7843618.1  (0)

1304. ATPASE-RXNNo3
   2.97685e-05 prot_KAI7843618.1 + pmet_ATPASE-RXN =>  (0)

1305. e_KAI7843621.1
   182409 Pool => prot_KAI7843621.1  (0)

1306. e_KAI7843623.1
   39545.1 Pool => prot_KAI7843623.1  (0)

1307. e_KAI7843652.1
   57237.9 Pool => prot_KAI7843652.1  (0)

1308. e_KAI7843653.1
   53887.1 Pool => prot_KAI7843653.1  (0)

1309. e_KAI7843659.1
   109916 Pool => prot_KAI7843659.1  (0)

1310. e_KAI7843660.1
   111433 Pool => prot_KAI7843660.1  (0)

1311. e_KAI7843662.1
   47917.8 Pool => prot_KAI7843662.1  (0)

1312. RXN-12565No5
   6.90399e-05 prot_KAI7843662.1 + pmet_RXN-12565 =>  (0)

1313. e_KAI7843663.1
   33868 Pool => prot_KAI7843663.1  (0)

1314. RXN-12565No6
   4.27791e-05 prot_KAI7843663.1 + pmet_RXN-12565 =>  (0)

1315. e_KAI7843671.1
   106367 Pool => prot_KAI7843671.1  (0)

1316. e_KAI7843680.1
   65036.3 Pool => prot_KAI7843680.1  (0)

1317. RXN-14209No2
   8.58833e-06 prot_KAI7843680.1 + pmet_RXN-14209 =>  (0)

1318. ALDXANAU-RXNNo2
   8.84784e-06 prot_KAI7843680.1 + pmet_ALDXANAU-RXN =>  (0)

1319. dRXN_SUCCSEMIALDDEHYDROG-RXN_EXTRACELLULARNo1
   8.09192e-06 prot_KAI7843680.1 + pmet_dRXN_SUCCSEMIALDDEHYDROG-RXN_EXTRACELLULAR =>  (0)

1320. e_KAI7843691.1
   48818.8 Pool => prot_KAI7843691.1  (0)

1321. e_KAI7843692.1
   47128.8 Pool => prot_KAI7843692.1  (0)

1322. e_KAI7843693.1
   27265.2 Pool => prot_KAI7843693.1  (0)

1323. e_KAI7843702.1
   53270.3 Pool => prot_KAI7843702.1  (0)

1324. e_KAI7843704.1
   39127.5 Pool => prot_KAI7843704.1  (0)

1325. SULFOCYS-RXNNo1
   1.9878e-05 prot_KAI7843704.1 + pmet_SULFOCYS-RXN =>  (0)

1326. L-3-CYANOALANINE-SYNTHASE-RXNNo1
   1.31031e-05 prot_KAI7843704.1 + pmet_L-3-CYANOALANINE-SYNTHASE-RXN =>  (0)

1327. cysteine synthase (Thiosulfate)
   2.04786e-05 prot_KAI7843704.1 + pmet_R04859 =>  (0)

1328. e_KAI7843720.1
   79252.9 Pool => prot_KAI7843720.1  (0)

1329. e_KAI7843748.1
   70667.6 Pool => prot_KAI7843748.1  (0)

1330. ATPSYN-RXNNo9
   6.53401e-05 prot_KAI7843748.1 + pmet_ATPSYN-RXN =>  (0)

1331. e_KAI7843757.1
   53995.9 Pool => prot_KAI7843757.1  (0)

1332. e_KAI7843768.1
   21579.1 Pool => prot_KAI7843768.1  (0)

1333. e_KAI7843773.1
   35883.8 Pool => prot_KAI7843773.1  (0)

1334. MALONYL-COA-ACP-TRANSACYL-RXNNo1
   5.25271e-05 prot_KAI7843773.1 + pmet_MALONYL-COA-ACP-TRANSACYL-RXN =>  (0)

1335. e_KAI7843779.1
   92332.3 Pool => prot_KAI7843779.1  (0)

1336. e_KAI7843793.1
   29043.1 Pool => prot_KAI7843793.1  (0)

1337. e_KAI7843814.1
   43903.2 Pool => prot_KAI7843814.1  (0)

1338. e_KAI7843820.1
   165900 Pool => prot_KAI7843820.1  (0)

1339. 2.4.1.82-RXNNo1
   4.09323e-06 prot_KAI7843820.1 + pmet_2.4.1.82-RXN =>  (0)

1340. e_KAI7843832.1
   102493 Pool => prot_KAI7843832.1  (0)

1341. e_KAI7843848.1
   151560 Pool => prot_KAI7843848.1  (0)

1342. RXN-6622No6
   2.51596e-05 prot_KAI7843848.1 + pmet_RXN-6622 =>  (0)

1343. e_KAI7843849.1
   157085 Pool => prot_KAI7843849.1  (0)

1344. RXN-6622No7
   2.37054e-05 prot_KAI7843849.1 + pmet_RXN-6622 =>  (0)

1345. e_KAI7843850.1
   155353 Pool => prot_KAI7843850.1  (0)

1346. RXN-6622No8
   3.38835e-05 prot_KAI7843850.1 + pmet_RXN-6622 =>  (0)

1347. e_KAI7843867.1
   10936 Pool => prot_KAI7843867.1  (0)

1348. PEPTIDYLPROLYL-ISOMERASE-RXNNo2
   1.70857e-05 prot_KAI7843867.1 + pmet_PEPTIDYLPROLYL-ISOMERASE-RXN =>  (0)

1349. e_KAI7843873.1
   31005 Pool => prot_KAI7843873.1  (0)

1350. e_KAI7843877.1
   61517.3 Pool => prot_KAI7843877.1  (0)

1351. TAGAKIN-RXNNo3
   8.21438e-05 prot_KAI7843877.1 + pmet_TAGAKIN-RXN =>  (0)

1352. e_KAI7843883.1
   132771 Pool => prot_KAI7843883.1  (0)

1353. e_KAI7843885.1
   61206 Pool => prot_KAI7843885.1  (0)

1354. e_KAI7843886.1
   58007.1 Pool => prot_KAI7843886.1  (0)

1355. e_KAI7843891.1
   39170.8 Pool => prot_KAI7843891.1  (0)

1356. e_KAI7843898.1
   46823.9 Pool => prot_KAI7843898.1  (0)

1357. e_KAI7843899.1
   44119.2 Pool => prot_KAI7843899.1  (0)

1358. e_KAI7843901.1
   78795.8 Pool => prot_KAI7843901.1  (0)

1359. ASPAMINOTRANS-RXNNo1
   3.86115e-06 prot_KAI7843901.1 + pmet_ASPAMINOTRANS-RXN =>  (0)

1360. RXN-10814No1
   4.09802e-06 prot_KAI7843901.1 + pmet_RXN-10814 =>  (0)

1361. TYROSINE-AMINOTRANSFERASE-RXNNo1
   3.86115e-06 prot_KAI7843901.1 + pmet_TYROSINE-AMINOTRANSFERASE-RXN =>  (0)

1362. RXN-11737No1
   3.86115e-06 prot_KAI7843901.1 + pmet_RXN-11737 =>  (0)

1363. 3-SULFINOALANINE-AMINOTRANSFERASE-RXNNo1
   3.86115e-06 prot_KAI7843901.1 + pmet_3-SULFINOALANINE-AMINOTRANSFERASE-RXN =>  (0)

1364. e_KAI7843911.1
   37263.9 Pool => prot_KAI7843911.1  (0)

1365. e_KAI7843930.1
   34614.2 Pool => prot_KAI7843930.1  (0)

1366. e_KAI7843958.1
   27604.5 Pool => prot_KAI7843958.1  (0)

1367. e_KAI7843965.1
   63651.6 Pool => prot_KAI7843965.1  (0)

1368. e_KAI7843968.1
   34939.6 Pool => prot_KAI7843968.1  (0)

1369. e_KAI7843986.1
   77065.6 Pool => prot_KAI7843986.1  (0)

1370. e_KAI7843997.1
   75675.6 Pool => prot_KAI7843997.1  (0)

1371. e_KAI7844021.1
   43013.1 Pool => prot_KAI7844021.1  (0)

1372. RXN-12565No2
   7.13147e-05 prot_KAI7844021.1 + pmet_RXN-12565 =>  (0)

1373. e_KAI7844042.1
   40951.9 Pool => prot_KAI7844042.1  (0)

1374. RXN-10841No3
   0.000119887 prot_KAI7844042.1 + pmet_RXN-10841 =>  (0)

1375. e_KAI7844047.1
   87299.8 Pool => prot_KAI7844047.1  (0)

1376. e_KAI7844054.1
   80569.7 Pool => prot_KAI7844054.1  (0)

1377. methylamine:oxygen oxidoreductase (deaminating) (copper-containing)
   9.32297e-05 prot_KAI7844054.1 + pmet_R06154 =>  (0)

1378. e_KAI7844061.1
   29316.9 Pool => prot_KAI7844061.1  (0)

1379. e_KAI7844064.1
   40044.1 Pool => prot_KAI7844064.1  (0)

1380. e_KAI7844094.1
   34838.3 Pool => prot_KAI7844094.1  (0)

1381. dRXN_R03596_THYLAKOID_PLASTIDNo1
   9.70492e-06 prot_KAI7844094.1 + pmet_dRXN_R03596_THYLAKOID_PLASTID =>  (0)

1382. e_KAI7844105.1
   34199.3 Pool => prot_KAI7844105.1  (0)

1383. e_KAI7844106.1
   279566 Pool => prot_KAI7844106.1  (0)

1384. e_KAI7844107.1
   275760 Pool => prot_KAI7844107.1  (0)

1385. e_KAI7844122.1
   55266.2 Pool => prot_KAI7844122.1  (0)

1386. e_KAI7844137.1
   31718.1 Pool => prot_KAI7844137.1  (0)

1387. e_KAI7844144.1
   112367 Pool => prot_KAI7844144.1  (0)

1388. e_KAI7844155.1
   48048 Pool => prot_KAI7844155.1  (0)

1389. e_KAI7844166.1
   35803.5 Pool => prot_KAI7844166.1  (0)

1390. e_KAI7844167.1
   37109.7 Pool => prot_KAI7844167.1  (0)

1391. e_KAI7844168.1
   86693.2 Pool => prot_KAI7844168.1  (0)

1392. e_KAI7844182.1
   83283.9 Pool => prot_KAI7844182.1  (0)

1393. methylamine:oxygen oxidoreductase (deaminating) (copper-containing)
   3.09886e-05 prot_KAI7844182.1 + pmet_R06154 =>  (0)

1394. e_KAI7844199.1
   23793.6 Pool => prot_KAI7844199.1  (0)

1395. PEPTIDYLPROLYL-ISOMERASE-RXNNo3
   1.1065e-05 prot_KAI7844199.1 + pmet_PEPTIDYLPROLYL-ISOMERASE-RXN =>  (0)

1396. e_KAI7844205.1
   30030.5 Pool => prot_KAI7844205.1  (0)

1397. e_KAI7844225.1
   35024.3 Pool => prot_KAI7844225.1  (0)

1398. e_KAI7844226.1
   34218.4 Pool => prot_KAI7844226.1  (0)

1399. e_KAI7844238.1
   53192.8 Pool => prot_KAI7844238.1  (0)

1400. e_KAI7844252.1
   55521.5 Pool => prot_KAI7844252.1  (0)

1401. e_KAI7844259.1
   125040 Pool => prot_KAI7844259.1  (0)

1402. e_KAI7844294.1
   47834.5 Pool => prot_KAI7844294.1  (0)

1403. e_KAI7844306.1
   26986.3 Pool => prot_KAI7844306.1  (0)

1404. e_KAI7844309.1
   41580.9 Pool => prot_KAI7844309.1  (0)

1405. e_KAI7844338.1
   91289.3 Pool => prot_KAI7844338.1  (0)

1406. e_KAI7844346.1
   56052.9 Pool => prot_KAI7844346.1  (0)

1407. R12959No2
   7.34728e-05 prot_KAI7844346.1 + pmet_R12959 =>  (0)

1408. e_KAI7844352.1
   51926.4 Pool => prot_KAI7844352.1  (0)

1409. e_KAI7844356.1
   38260.2 Pool => prot_KAI7844356.1  (0)

1410. e_KAI7844367.1
   16113.3 Pool => prot_KAI7844367.1  (0)

1411. NUCLEOSIDE-DIP-KIN-RXNNo3
   2.37363e-05 prot_KAI7844367.1 + pmet_NUCLEOSIDE-DIP-KIN-RXN =>  (0)

1412. RXN-14228No3
   1.27033e-05 prot_KAI7844367.1 + pmet_RXN-14228 =>  (0)

1413. e_KAI7844369.1
   50623.3 Pool => prot_KAI7844369.1  (0)

1414. e_KAI7844373.1
   40481.9 Pool => prot_KAI7844373.1  (0)

1415. e_KAI7844381.1
   73069.3 Pool => prot_KAI7844381.1  (0)

1416. e_KAI7844404.1
   49919.1 Pool => prot_KAI7844404.1  (0)

1417. GUANOSINE-DIPHOSPHATASE-RXNNo1
   7.54486e-06 prot_KAI7844404.1 + pmet_GUANOSINE-DIPHOSPHATASE-RXN =>  (0)

1418. RXN0-5073No1
   5.6023e-06 prot_KAI7844404.1 + pmet_RXN0-5073 =>  (0)

1419. e_KAI7844416.1
   53908.6 Pool => prot_KAI7844416.1  (0)

1420. GLYOHMETRANS-RXNNo2
   9.97644e-05 prot_KAI7844416.1 + pmet_GLYOHMETRANS-RXN =>  (0)

1421. THMPT-SER-RXNNo2
   5.00509e-05 prot_KAI7844416.1 + pmet_THMPT-SER-RXN =>  (0)

1422. e_KAI7844420.1
   120297 Pool => prot_KAI7844420.1  (0)

1423. e_KAI7844426.1
   56164.4 Pool => prot_KAI7844426.1  (0)

1424. e_KAI7844434.1
   1.78472e+06 Pool => prot_KAI7844434.1  (0)

1425. e_KAI7844436.1
   30874.4 Pool => prot_KAI7844436.1  (0)

1426. e_KAI7844455.1
   18518.9 Pool => prot_KAI7844455.1  (0)

1427. PYRIMSYN3-RXNNo2
   8.80299e-05 prot_KAI7844455.1 + pmet_PYRIMSYN3-RXN =>  (0)

1428. OHMETPYRKIN-RXNNo2
   8.5448e-05 prot_KAI7844455.1 + pmet_OHMETPYRKIN-RXN =>  (0)

1429. THI-P-SYN-RXNNo2
   2.44741e-05 prot_KAI7844455.1 + pmet_THI-P-SYN-RXN =>  (0)

1430. e_KAI7844456.1
   24626.8 Pool => prot_KAI7844456.1  (0)

1431. PYRIMSYN3-RXNNo1
   4.73982e-05 prot_KAI7844456.1 + pmet_PYRIMSYN3-RXN =>  (0)

1432. OHMETPYRKIN-RXNNo1
   3.41624e-05 prot_KAI7844456.1 + pmet_OHMETPYRKIN-RXN =>  (0)

1433. THI-P-SYN-RXNNo1
   1.88356e-05 prot_KAI7844456.1 + pmet_THI-P-SYN-RXN =>  (0)

1434. e_KAI7844479.1
   75401.5 Pool => prot_KAI7844479.1  (0)

1435. e_KAI7844481.1
   90507.6 Pool => prot_KAI7844481.1  (0)

1436. e_KAI7844482.1
   30277.3 Pool => prot_KAI7844482.1  (0)

1437. TRIOSEPISOMERIZATION-RXNNo2
   7.54075e-05 prot_KAI7844482.1 + pmet_TRIOSEPISOMERIZATION-RXN =>  (0)

1438. e_KAI7844483.1
   26903.4 Pool => prot_KAI7844483.1  (0)

1439. TRIOSEPISOMERIZATION-RXNNo3
   3.94209e-05 prot_KAI7844483.1 + pmet_TRIOSEPISOMERIZATION-RXN =>  (0)

1440. e_KAI7844494.1
   45662.1 Pool => prot_KAI7844494.1  (0)

1441. e_KAI7844495.1
   106003 Pool => prot_KAI7844495.1  (0)

1442. e_KAI7844522.1
   93337.7 Pool => prot_KAI7844522.1  (0)

1443. e_KAI7844542.1
   46062.6 Pool => prot_KAI7844542.1  (0)

1444. TAGAKIN-RXNNo1
   5.63868e-05 prot_KAI7844542.1 + pmet_TAGAKIN-RXN =>  (0)

1445. e_KAI7844544.1
   54568.2 Pool => prot_KAI7844544.1  (0)

1446. e_KAI7844549.1
   102826 Pool => prot_KAI7844549.1  (0)

1447. e_KAI7844552.1
   57557.4 Pool => prot_KAI7844552.1  (0)

1448. e_KAI7844557.1
   49538.3 Pool => prot_KAI7844557.1  (0)

1449. RXN-14037No3
   7.83444e-05 prot_KAI7844557.1 + pmet_RXN-14037 =>  (0)

1450. e_KAI7844572.1
   18298.2 Pool => prot_KAI7844572.1  (0)

1451. e_KAI7844576.1
   45845.9 Pool => prot_KAI7844576.1  (0)

1452. e_KAI7844580.1
   36029.1 Pool => prot_KAI7844580.1  (0)

1453. e_KAI7844583.1
   56713.8 Pool => prot_KAI7844583.1  (0)

1454. e_KAI7844588.1
   41159.2 Pool => prot_KAI7844588.1  (0)

1455. e_KAI7844594.1
   44066.2 Pool => prot_KAI7844594.1  (0)

1456. e_KAI7844612.1
   150233 Pool => prot_KAI7844612.1  (0)

1457. e_KAI7844619.1
   55247.1 Pool => prot_KAI7844619.1  (0)

1458. e_KAI7844624.1
   109728 Pool => prot_KAI7844624.1  (0)

1459. e_KAI7844645.1
   33670.1 Pool => prot_KAI7844645.1  (0)

1460. RXN-10841No4
   4.78387e-05 prot_KAI7844645.1 + pmet_RXN-10841 =>  (0)

1461. e_KAI7844648.1
   30714.5 Pool => prot_KAI7844648.1  (0)

1462. e_KAI7844649.1
   44623.5 Pool => prot_KAI7844649.1  (0)

1463. e_KAI7844650.1
   46559.7 Pool => prot_KAI7844650.1  (0)

1464. e_KAI7844663.1
   39855.2 Pool => prot_KAI7844663.1  (0)

1465. e_KAI7844673.1
   60548.9 Pool => prot_KAI7844673.1  (0)

1466. e_KAI7844686.1
   27773.7 Pool => prot_KAI7844686.1  (0)

1467. e_KAI7844688.1
   33882.3 Pool => prot_KAI7844688.1  (0)

1468. e_KAI7844692.1
   55729.5 Pool => prot_KAI7844692.1  (0)

1469. FADSYN-RXNNo4
   9.35437e-05 prot_KAI7844692.1 + pmet_FADSYN-RXN =>  (0)

1470. e_KAI7844701.1
   24254.3 Pool => prot_KAI7844701.1  (0)

1471. e_KAI7844703.1
   40714.3 Pool => prot_KAI7844703.1  (0)

1472. e_KAI7844711.1
   82142.6 Pool => prot_KAI7844711.1  (0)

1473. e_KAI7844732.1
   33384.9 Pool => prot_KAI7844732.1  (0)

1474. e_KAI7844740.1
   50232.4 Pool => prot_KAI7844740.1  (0)

1475. RXN-2602No1
   9.3234e-06 prot_KAI7844740.1 + pmet_RXN-2602 =>  (0)

1476. e_KAI7844779.1
   23537.8 Pool => prot_KAI7844779.1  (0)

1477. e_KAI7844798.1
   56446.3 Pool => prot_KAI7844798.1  (0)

1478. e_KAI7844803.1
   29298.6 Pool => prot_KAI7844803.1  (0)

1479. e_KAI7844816.1
   83460.7 Pool => prot_KAI7844816.1  (0)

1480. F16ALDOLASE-RXNNo1
   2.23352e-05 prot_KAI7844816.1 + pmet_F16ALDOLASE-RXN =>  (0)

1481. e_KAI7844818.1
   21515.4 Pool => prot_KAI7844818.1  (0)

1482. e_KAI7844831.1
   35337.4 Pool => prot_KAI7844831.1  (0)

1483. SULFOCYS-RXNNo2
   3.39691e-05 prot_KAI7844831.1 + pmet_SULFOCYS-RXN =>  (0)

1484. L-3-CYANOALANINE-SYNTHASE-RXNNo3
   2.10974e-05 prot_KAI7844831.1 + pmet_L-3-CYANOALANINE-SYNTHASE-RXN =>  (0)

1485. cysteine synthase (Thiosulfate)
   3.29728e-05 prot_KAI7844831.1 + pmet_R04859 =>  (0)

1486. e_KAI7844847.1
   47226.9 Pool => prot_KAI7844847.1  (0)

1487. e_KAI7844848.1
   21264 Pool => prot_KAI7844848.1  (0)

1488. ATPASE-RXNNo4
   8.08599e-05 prot_KAI7844848.1 + pmet_ATPASE-RXN =>  (0)

1489. dRXN_RXN0-3542_MITOCHONDRIONNo1
   6.37244e-05 prot_KAI7844848.1 + pmet_dRXN_RXN0-3542_MITOCHONDRION =>  (0)

1490. e_KAI7844855.1
   50941.4 Pool => prot_KAI7844855.1  (0)

1491. e_KAI7844863.1
   47312.5 Pool => prot_KAI7844863.1  (0)

1492. e_KAI7844885.1
   41983.3 Pool => prot_KAI7844885.1  (0)

1493. e_KAI7844894.1
   39227.8 Pool => prot_KAI7844894.1  (0)

1494. e_KAI7844903.1
   39187.4 Pool => prot_KAI7844903.1  (0)

1495. e_KAI7844904.1
   40215.7 Pool => prot_KAI7844904.1  (0)

1496. e_KAI7844906.1
   46508.8 Pool => prot_KAI7844906.1  (0)

1497. e_KAI7844913.1
   38752 Pool => prot_KAI7844913.1  (0)

1498. e_KAI7844922.1
   47156.8 Pool => prot_KAI7844922.1  (0)

1499. e_KAI7844925.1
   80674.6 Pool => prot_KAI7844925.1  (0)

1500. L-GLN-FRUCT-6-P-AMINOTRANS-RXNNo1
   1.56536e-05 prot_KAI7844925.1 + pmet_L-GLN-FRUCT-6-P-AMINOTRANS-RXN =>  (0)

1501. e_KAI7844941.1
   132486 Pool => prot_KAI7844941.1  (0)

1502. e_KAI7844946.1
   40553.4 Pool => prot_KAI7844946.1  (0)

1503. RXN-10814No5
   5.86795e-06 prot_KAI7844946.1 + pmet_RXN-10814 =>  (0)

1504. TYROSINE-AMINOTRANSFERASE-RXNNo5
   5.69585e-06 prot_KAI7844946.1 + pmet_TYROSINE-AMINOTRANSFERASE-RXN =>  (0)

1505. e_KAI7844965.1
   20668.4 Pool => prot_KAI7844965.1  (0)

1506. e_KAI7844967.1
   44529 Pool => prot_KAI7844967.1  (0)

1507. CHORISMATEMUT-RXNNo2
   7.25167e-05 prot_KAI7844967.1 + pmet_CHORISMATEMUT-RXN =>  (0)

1508. e_KAI7844968.1
   47654.8 Pool => prot_KAI7844968.1  (0)

1509. CHORISMATEMUT-RXNNo3
   7.71923e-05 prot_KAI7844968.1 + pmet_CHORISMATEMUT-RXN =>  (0)

1510. e_KAI7845002.1
   27081.4 Pool => prot_KAI7845002.1  (0)

1511. NADH-DEHYDROG-A-RXNNo10
   1.25304e-05 prot_KAI7845002.1 + pmet_NADH-DEHYDROG-A-RXN =>  (0)

1512. e_KAI7845015.1
   61834.5 Pool => prot_KAI7845015.1  (0)

1513. e_KAI7845081.1
   78150.9 Pool => prot_KAI7845081.1  (0)

1514. e_KAI7845082.1
   40864.7 Pool => prot_KAI7845082.1  (0)

1515. e_KAI7845087.1
   58524.3 Pool => prot_KAI7845087.1  (0)

1516. RXN66-3No1
   1.37517e-05 prot_KAI7845087.1 + pmet_RXN66-3 =>  (0)

1517. RXN-10780No1
   1.28783e-05 prot_KAI7845087.1 + pmet_RXN-10780 =>  (0)

1518. RXN-14209No1
   1.52728e-05 prot_KAI7845087.1 + pmet_RXN-14209 =>  (0)

1519. ALDXANAU-RXNNo1
   1.53968e-05 prot_KAI7845087.1 + pmet_ALDXANAU-RXN =>  (0)

1520. dRXN_RXN-8014_MITOCHONDRIONNo1
   1.53659e-05 prot_KAI7845087.1 + pmet_dRXN_RXN-8014_MITOCHONDRION =>  (0)

1521. dRXN_RXN-8014_THYLAKOID_PLASTIDNo1
   1.53659e-05 prot_KAI7845087.1 + pmet_dRXN_RXN-8014_THYLAKOID_PLASTID =>  (0)

1522. dRXN_R07441_MITOCHONDRIONNo1
   1.33484e-05 prot_KAI7845087.1 + pmet_dRXN_R07441_MITOCHONDRION =>  (0)

1523. dRXN_R07441_THYLAKOID_PLASTIDNo1
   1.33484e-05 prot_KAI7845087.1 + pmet_dRXN_R07441_THYLAKOID_PLASTID =>  (0)

1524. e_KAI7845092.1
   32503.2 Pool => prot_KAI7845092.1  (0)

1525. e_KAI7845118.1
   40375.7 Pool => prot_KAI7845118.1  (0)

1526. e_KAI7845119.1
   35019.2 Pool => prot_KAI7845119.1  (0)

1527. e_KAI7845120.1
   70220.3 Pool => prot_KAI7845120.1  (0)

1528. e_KAI7845135.1
   44637.6 Pool => prot_KAI7845135.1  (0)

1529. e_KAI7845137.1
   43914.8 Pool => prot_KAI7845137.1  (0)

1530. e_KAI7845174.1
   77224.5 Pool => prot_KAI7845174.1  (0)

1531. e_KAI7845187.1
   45956.9 Pool => prot_KAI7845187.1  (0)

1532. e_KAI7845195.1
   35125.1 Pool => prot_KAI7845195.1  (0)

1533. R230-RXNNo1
   4.28964e-07 prot_KAI7845195.1 + pmet_R230-RXN =>  (0)

1534. e_KAI7845206.1
   56096.3 Pool => prot_KAI7845206.1  (0)

1535. dRXN_METHENYLTHFCYCLOHYDRO-RXN_MITOCHONDRIONNo2
   1.23724e-05 prot_KAI7845206.1 + pmet_dRXN_METHENYLTHFCYCLOHYDRO-RXN_MITOCHONDRION =>  (0)

1536. dRXN_METHYLENETHFDEHYDROG-NADP-RXN_MITOCHONDRIONNo2
   1.2758e-05 prot_KAI7845206.1 + pmet_dRXN_METHYLENETHFDEHYDROG-NADP-RXN_MITOCHONDRION =>  (0)

1537. e_KAI7845218.1
   22466.6 Pool => prot_KAI7845218.1  (0)

1538. NUCLEOSIDE-DIP-KIN-RXNNo1
   1.89085e-05 prot_KAI7845218.1 + pmet_NUCLEOSIDE-DIP-KIN-RXN =>  (0)

1539. RXN-14228No1
   9.5346e-06 prot_KAI7845218.1 + pmet_RXN-14228 =>  (0)

1540. e_KAI7845224.1
   39083.3 Pool => prot_KAI7845224.1  (0)

1541. RXN-14196No1
   2.46912e-05 prot_KAI7845224.1 + pmet_RXN-14196 =>  (0)

1542. e_KAI7845228.1
   22850.8 Pool => prot_KAI7845228.1  (0)

1543. RXN-12484No5
   2.64077e-05 prot_KAI7845228.1 + pmet_RXN-12484 =>  (0)

1544. RXN-8772No4
   3.0646e-05 prot_KAI7845228.1 + pmet_RXN-8772 =>  (0)

1545. e_KAI7845260.1
   87403.7 Pool => prot_KAI7845260.1  (0)

1546. e_KAI7845264.1
   34091.8 Pool => prot_KAI7845264.1  (0)

1547. ENZRXN-201-RXNNo1
   9.4662e-05 prot_KAI7845264.1 + pmet_ENZRXN-201-RXN =>  (0)

1548. 1.1.1.210-RXNNo1
   9.23386e-05 prot_KAI7845264.1 + pmet_1.1.1.210-RXN =>  (0)

1549. RXN-12078No1
   7.02897e-05 prot_KAI7845264.1 + pmet_RXN-12078 =>  (0)

1550. RXN-12484No2
   9.54305e-05 prot_KAI7845264.1 + pmet_RXN-12484 =>  (0)

1551. RXN-8772No2
   6.42845e-05 prot_KAI7845264.1 + pmet_RXN-8772 =>  (0)

1552. e_KAI7845266.1
   28277.5 Pool => prot_KAI7845266.1  (0)

1553. RIBULP3EPIM-RXNNo1
   5.14027e-05 prot_KAI7845266.1 + pmet_RIBULP3EPIM-RXN =>  (0)

1554. e_KAI7845286.1
   71823.8 Pool => prot_KAI7845286.1  (0)

1555. GUANYLCYC-RXNNo2
   6.59068e-05 prot_KAI7845286.1 + pmet_GUANYLCYC-RXN =>  (0)

1556. e_KAI7845312.1
   40945.4 Pool => prot_KAI7845312.1  (0)

1557. e_KAI7845326.1
   100622 Pool => prot_KAI7845326.1  (0)

1558. e_KAI7845327.1
   105229 Pool => prot_KAI7845327.1  (0)

1559. e_KAI7845328.1
   112254 Pool => prot_KAI7845328.1  (0)

1560. e_KAI7845337.1
   55999.5 Pool => prot_KAI7845337.1  (0)

1561. e_KAI7845346.1
   310935 Pool => prot_KAI7845346.1  (0)

1562. RXN-14196No2
   0.000645511 prot_KAI7845346.1 + pmet_RXN-14196 =>  (0)

1563. e_KAI7845347.1
   36739.5 Pool => prot_KAI7845347.1  (0)

1564. e_KAI7845353.1
   32295.8 Pool => prot_KAI7845353.1  (0)

1565. R230-RXNNo3
   2.58555e-06 prot_KAI7845353.1 + pmet_R230-RXN =>  (0)

1566. e_KAI7845366.1
   101392 Pool => prot_KAI7845366.1  (0)

1567. 3.2.1.48-RXNNo4
   8.11037e-06 prot_KAI7845366.1 + pmet_3.2.1.48-RXN =>  (0)

1568. e_KAI7845368.1
   79037.9 Pool => prot_KAI7845368.1  (0)

1569. e_KAI7845370.1
   112735 Pool => prot_KAI7845370.1  (0)

1570. e_KAI7845401.1
   42251.2 Pool => prot_KAI7845401.1  (0)

1571. RXN-12484No3
   2.1102e-05 prot_KAI7845401.1 + pmet_RXN-12484 =>  (0)

1572. RXN-8772No3
   2.17397e-05 prot_KAI7845401.1 + pmet_RXN-8772 =>  (0)

1573. e_KAI7845407.1
   245681 Pool => prot_KAI7845407.1  (0)

1574. e_KAI7845411.1
   48936.6 Pool => prot_KAI7845411.1  (0)

1575. e_KAI7845413.1
   137321 Pool => prot_KAI7845413.1  (0)

1576. e_KAI7845440.1
   70497.5 Pool => prot_KAI7845440.1  (0)

1577. PEPTIDYLPROLYL-ISOMERASE-RXNNo4
   9.04936e-06 prot_KAI7845440.1 + pmet_PEPTIDYLPROLYL-ISOMERASE-RXN =>  (0)

1578. e_KAI7845444.1
   41495.3 Pool => prot_KAI7845444.1  (0)

1579. e_KAI7845460.1
   132793 Pool => prot_KAI7845460.1  (0)

1580. e_KAI7845486.1
   96484.2 Pool => prot_KAI7845486.1  (0)

1581. e_KAI7845494.1
   92623.7 Pool => prot_KAI7845494.1  (0)

1582. e_KAI7845496.1
   160058 Pool => prot_KAI7845496.1  (0)

1583. GLUTATHIONE-REDUCT-NADPH-RXNNo1
   1.61517e-05 prot_KAI7845496.1 + pmet_GLUTATHIONE-REDUCT-NADPH-RXN =>  (0)

1584. glutathione:NAD+ oxidoreductase
   1.35034e-05 prot_KAI7845496.1 + pmet_R00094 =>  (0)

1585. e_KAI7845499.1
   39713 Pool => prot_KAI7845499.1  (0)

1586. e_KAI7845500.1
   25795.1 Pool => prot_KAI7845500.1  (0)

1587. e_KAI7845514.1
   56827.4 Pool => prot_KAI7845514.1  (0)

1588. e_KAI7845517.1
   96573 Pool => prot_KAI7845517.1  (0)

1589. R-2-METHYLMALATE-DEHYDRATASE-RXNNo1
   3.81682e-05 prot_KAI7845517.1 + pmet_R-2-METHYLMALATE-DEHYDRATASE-RXN =>  (0)

1590. 3-ISOPROPYLMALISOM-RXNNo1
   4.84316e-05 prot_KAI7845517.1 + pmet_3-ISOPROPYLMALISOM-RXN =>  (0)

1591. e_KAI7845532.1
   41845.4 Pool => prot_KAI7845532.1  (0)

1592. e_KAI7845549.1
   76163.2 Pool => prot_KAI7845549.1  (0)

1593. e_KAI7845554.1
   22535.3 Pool => prot_KAI7845554.1  (0)

1594. e_KAI7845556.1
   68528.6 Pool => prot_KAI7845556.1  (0)

1595. e_KAI7845568.1
   35970.7 Pool => prot_KAI7845568.1  (0)

1596. e_KAI7845569.1
   97869.3 Pool => prot_KAI7845569.1  (0)

1597. e_KAI7845572.1
   34848.1 Pool => prot_KAI7845572.1  (0)

1598. e_KAI7845573.1
   21226.4 Pool => prot_KAI7845573.1  (0)

1599. e_KAI7845577.1
   104610 Pool => prot_KAI7845577.1  (0)

1600. e_KAI7845587.1
   179418 Pool => prot_KAI7845587.1  (0)

1601. e_KAI7845588.1
   179773 Pool => prot_KAI7845588.1  (0)

1602. e_KAI7845595.1
   46431.7 Pool => prot_KAI7845595.1  (0)

1603. cysteine synthase (Thiosulfate)
   3.09886e-05 prot_KAI7845595.1 + pmet_R04859 =>  (0)

1604. e_KAI7845616.1
   40439.9 Pool => prot_KAI7845616.1  (0)

1605. dRXN_1.18.1.2-RXN_ENDOPLASMIC_RETICULUMNo2
   1.32928e-05 prot_KAI7845616.1 + pmet_dRXN_1.18.1.2-RXN_ENDOPLASMIC_RETICULUM =>  (0)

1606. e_KAI7845624.1
   38822.5 Pool => prot_KAI7845624.1  (0)

1607. PYRIDOXINE-4-DEHYDROGENASE-RXNNo2
   7.61363e-05 prot_KAI7845624.1 + pmet_PYRIDOXINE-4-DEHYDROGENASE-RXN =>  (0)

1608. dRXN_PYRIDOXINE-4-DEHYDROGENASE-RXN_LYSOSOME_VACUOLENo2
   7.61363e-05 prot_KAI7845624.1 + pmet_dRXN_PYRIDOXINE-4-DEHYDROGENASE-RXN_LYSOSOME_VACUOLE =>  (0)

1609. e_KAI7845641.1
   13629.5 Pool => prot_KAI7845641.1  (0)

1610. e_KAI7845651.1
   84184.7 Pool => prot_KAI7845651.1  (0)

1611. e_KAI7845659.1
   59689.5 Pool => prot_KAI7845659.1  (0)

1612. e_KAI7845672.1
   98113.3 Pool => prot_KAI7845672.1  (0)

1613. e_KAI7845688.1
   25280.2 Pool => prot_KAI7845688.1  (0)

1614. e_KAI7845689.1
   32496.8 Pool => prot_KAI7845689.1  (0)

1615. e_KAI7845690.1
   85403.1 Pool => prot_KAI7845690.1  (0)

1616. dRXN_R03596_THYLAKOID_PLASTIDNo2
   1.307e-05 prot_KAI7845690.1 + pmet_dRXN_R03596_THYLAKOID_PLASTID =>  (0)

1617. e_KAI7845701.1
   99372.7 Pool => prot_KAI7845701.1  (0)

1618. e_KAI7845704.1
   31952.6 Pool => prot_KAI7845704.1  (0)

1619. dRXN_METHENYLTHFCYCLOHYDRO-RXN_MITOCHONDRIONNo1
   2.13682e-05 prot_KAI7845704.1 + pmet_dRXN_METHENYLTHFCYCLOHYDRO-RXN_MITOCHONDRION =>  (0)

1620. dRXN_METHYLENETHFDEHYDROG-NADP-RXN_MITOCHONDRIONNo1
   2.47976e-05 prot_KAI7845704.1 + pmet_dRXN_METHYLENETHFDEHYDROG-NADP-RXN_MITOCHONDRION =>  (0)

1621. e_KAI7845708.1
   58236.7 Pool => prot_KAI7845708.1  (0)

1622. e_KAI7845709.1
   32936.4 Pool => prot_KAI7845709.1  (0)

1623. e_KAI7845742.1
   48406.6 Pool => prot_KAI7845742.1  (0)

1624. e_KAI7845743.1
   38848.5 Pool => prot_KAI7845743.1  (0)

1625. e_KAI7845748.1
   35095.6 Pool => prot_KAI7845748.1  (0)

1626. e_KAI7845749.1
   33673.9 Pool => prot_KAI7845749.1  (0)

1627. e_KAI7845792.1
   164717 Pool => prot_KAI7845792.1  (0)

1628. e_KAI7845805.1
   58832.8 Pool => prot_KAI7845805.1  (0)

1629. e_KAI7845806.1
   55384.9 Pool => prot_KAI7845806.1  (0)

1630. e_KAI7845825.1
   51614.8 Pool => prot_KAI7845825.1  (0)

1631. e_KAI7845826.1
   240933 Pool => prot_KAI7845826.1  (0)

1632. e_KAI7845828.1
   52179.4 Pool => prot_KAI7845828.1  (0)

1633. e_KAI7845829.1
   43518.5 Pool => prot_KAI7845829.1  (0)

1634. e_KAI7845833.1
   41508.1 Pool => prot_KAI7845833.1  (0)

1635. e_KAI7845835.1
   46951.5 Pool => prot_KAI7845835.1  (0)

1636. e_KAI7845853.1
   46680.5 Pool => prot_KAI7845853.1  (0)

1637. e_KAI7845862.1
   38048.6 Pool => prot_KAI7845862.1  (0)

1638. e_KAI7845866.1
   30483.3 Pool => prot_KAI7845866.1  (0)

1639. e_KAI7845878.1
   160009 Pool => prot_KAI7845878.1  (0)

1640. ALDOSE1EPIM-RXNNo1
   1.3465e-05 prot_KAI7845878.1 + pmet_ALDOSE1EPIM-RXN =>  (0)

1641. e_KAI7845881.1
   16013.7 Pool => prot_KAI7845881.1  (0)

1642. e_KAI7845889.1
   51108.8 Pool => prot_KAI7845889.1  (0)

1643. e_KAI7845927.1
   288288 Pool => prot_KAI7845927.1  (0)

1644. e_KAI7845979.1
   50512.2 Pool => prot_KAI7845979.1  (0)

1645. e_KAI7846011.1
   31355.3 Pool => prot_KAI7846011.1  (0)

1646. e_KAI7846013.1
   35453.2 Pool => prot_KAI7846013.1  (0)

1647. RXN0-5224No1
   1.78815e-05 prot_KAI7846013.1 + pmet_RXN0-5224 =>  (0)

1648. CARBODEHYDRAT-RXNNo1
   1.78815e-05 prot_KAI7846013.1 + pmet_CARBODEHYDRAT-RXN =>  (0)

1649. e_KAI7846014.1
   32289.4 Pool => prot_KAI7846014.1  (0)

1650. RXN0-5224No3
   1.58275e-05 prot_KAI7846014.1 + pmet_RXN0-5224 =>  (0)

1651. CARBODEHYDRAT-RXNNo3
   1.58275e-05 prot_KAI7846014.1 + pmet_CARBODEHYDRAT-RXN =>  (0)

1652. e_KAI7846026.1
   75825.6 Pool => prot_KAI7846026.1  (0)

1653. e_KAI7846029.1
   146971 Pool => prot_KAI7846029.1  (0)

1654. e_KAI7846034.1
   35562.1 Pool => prot_KAI7846034.1  (0)

1655. e_KAI7846055.1
   59037.4 Pool => prot_KAI7846055.1  (0)

1656. e_KAI7846059.1
   79945.8 Pool => prot_KAI7846059.1  (0)

1657. GLU6PDEHYDROG-RXNNo2
   4.78164e-06 prot_KAI7846059.1 + pmet_GLU6PDEHYDROG-RXN =>  (0)

1658. dRXN_GLU6PDEHYDROG-RXN_ENDOPLASMIC_RETICULUMNo2
   4.78164e-06 prot_KAI7846059.1 + pmet_dRXN_GLU6PDEHYDROG-RXN_ENDOPLASMIC_RETICULUM =>  (0)

1659. e_KAI7846072.1
   51664.3 Pool => prot_KAI7846072.1  (0)

1660. GLYOHMETRANS-RXNNo3
   8.59673e-05 prot_KAI7846072.1 + pmet_GLYOHMETRANS-RXN =>  (0)

1661. THMPT-SER-RXNNo3
   4.3129e-05 prot_KAI7846072.1 + pmet_THMPT-SER-RXN =>  (0)

1662. e_KAI7846075.1
   39019.8 Pool => prot_KAI7846075.1  (0)

1663. e_KAI7846080.1
   49400.1 Pool => prot_KAI7846080.1  (0)

1664. e_KAI7846082.1
   116412 Pool => prot_KAI7846082.1  (0)

1665. e_KAI7846104.1
   24568.7 Pool => prot_KAI7846104.1  (0)

1666. e_KAI7846106.1
   16178.1 Pool => prot_KAI7846106.1  (0)

1667. GCVMULTI-RXNNo2
   5.48343e-05 prot_KAI7846106.1 + pmet_GCVMULTI-RXN =>  (0)

1668. e_KAI7846108.1
   53245.2 Pool => prot_KAI7846108.1  (0)

1669. e_KAI7846115.1
   115146 Pool => prot_KAI7846115.1  (0)

1670. e_KAI7846119.1
   51675.2 Pool => prot_KAI7846119.1  (0)

1671. ALPHAGALACTOSID-RXNNo2
   9.99816e-06 prot_KAI7846119.1 + pmet_ALPHAGALACTOSID-RXN =>  (0)

1672. RXN-11501No2
   1.51677e-05 prot_KAI7846119.1 + pmet_RXN-11501 =>  (0)

1673. e_KAI7846122.1
   24703.1 Pool => prot_KAI7846122.1  (0)

1674. ALPHAGALACTOSID-RXNNo1
   7.66871e-06 prot_KAI7846122.1 + pmet_ALPHAGALACTOSID-RXN =>  (0)

1675. RXN-11501No1
   1.56677e-05 prot_KAI7846122.1 + pmet_RXN-11501 =>  (0)

1676. e_KAI7846128.1
   79551.2 Pool => prot_KAI7846128.1  (0)

1677. e_KAI7846153.1
   71049.4 Pool => prot_KAI7846153.1  (0)

1678. e_KAI7846180.1
   38231 Pool => prot_KAI7846180.1  (0)

1679. e_KAI7846208.1
   36238.4 Pool => prot_KAI7846208.1  (0)

1680. FRUCTOKINASE-RXNNo1
   8.02654e-05 prot_KAI7846208.1 + pmet_FRUCTOKINASE-RXN =>  (0)

1681. e_KAI7846222.1
   103386 Pool => prot_KAI7846222.1  (0)

1682. e_KAI7846238.1
   55714.3 Pool => prot_KAI7846238.1  (0)

1683. e_KAI7846244.1
   126672 Pool => prot_KAI7846244.1  (0)

1684. e_KAI7846278.1
   105173 Pool => prot_KAI7846278.1  (0)

1685. e_KAI7846299.1
   95999.1 Pool => prot_KAI7846299.1  (0)

1686. e_KAI7846300.1
   26585.6 Pool => prot_KAI7846300.1  (0)

1687. e_KAI7846301.1
   36159 Pool => prot_KAI7846301.1  (0)

1688. RXN-10938No2
   2.3038e-05 prot_KAI7846301.1 + pmet_RXN-10938 =>  (0)

1689. e_KAI7846334.1
   106050 Pool => prot_KAI7846334.1  (0)

1690. e_KAI7846343.1
   37378.7 Pool => prot_KAI7846343.1  (0)

1691. e_KAI7846366.1
   57245.7 Pool => prot_KAI7846366.1  (0)

1692. MALONYL-COA-ACP-TRANSACYL-RXNNo2
   6.20946e-05 prot_KAI7846366.1 + pmet_MALONYL-COA-ACP-TRANSACYL-RXN =>  (0)

1693. e_KAI7846406.1
   55799.6 Pool => prot_KAI7846406.1  (0)

1694. e_KAI7846407.1
   43139.5 Pool => prot_KAI7846407.1  (0)

1695. e_KAI7846430.1
   62125.5 Pool => prot_KAI7846430.1  (0)

1696. e_KAI7846431.1
   58715.4 Pool => prot_KAI7846431.1  (0)

1697. e_KAI7846446.1
   56317.4 Pool => prot_KAI7846446.1  (0)

1698. ALDOSE1EPIM-RXNNo2
   4.52228e-07 prot_KAI7846446.1 + pmet_ALDOSE1EPIM-RXN =>  (0)

1699. e_KAI7846465.1
   123274 Pool => prot_KAI7846465.1  (0)

1700. e_KAI7846468.1
   57946.4 Pool => prot_KAI7846468.1  (0)

1701. NADH-DEHYDROG-A-RXNNo12
   3.85664e-06 prot_KAI7846468.1 + pmet_NADH-DEHYDROG-A-RXN =>  (0)

1702. e_KAI7846469.1
   103341 Pool => prot_KAI7846469.1  (0)

1703. e_KAI7846480.1
   48666.9 Pool => prot_KAI7846480.1  (0)

1704. glutamate dehydrogenase (ferredoxin)
   2 Oxidized-ferredoxins + H2O + L-glutamate => 2 Reduced-ferredoxins + 2 H+ + 2-oxoglutarate + ammonium  (thylakoidPlastid)
   Genes: KAI7840705.1
   KEGG R10086

1705. ferredoxin-thioredoxin reductase, EC 1.8.7.2
   2 Reduced-ferredoxins + 2 H+ + Ox-Thioredoxin => 2 Oxidized-ferredoxins + Red-Thioredoxin  (thylakoidPlastid)
   Genes: KAI7841905.1
   KEGG R09502

1706. peroxiredoxin, EC 1.11.1.27
   2 glutathione + Alkyl-Hydro-Peroxides => H2O + glutathione disulfide + Alcohols  (cytoplasm)
   Genes: KAI7836612.1

1707. glutathione:NAD+ oxidoreductase
   NADH + H+ + glutathione disulfide => 2 glutathione + NAD+  (cytoplasm)
   Genes: KAI7842087.1 and KAI7845496.1

1708. 2-Acetolactate pyruvate-lyase (carboxylating)
   2-Acetolactate + thiamine diphosphate => pyruvate + 2-(alpha-Hydroxyethyl)thiamine diphosphate  (chloroplast)
   Genes: KAI7837666.1 and KAI7837667.1 and KAI7844557.1

1709. (S)-2-Aceto-2-hydroxybutanoate pyruvate-lyase (carboxylating)
   2-oxobutanoate + 2-(alpha-Hydroxyethyl)thiamine diphosphate => (S)-2-aceto-2-hydroxybutanoate + thiamine diphosphate  (chloroplast)
   Genes: KAI7837666.1 and KAI7837667.1 and KAI7844557.1

1710. ATP:HCO3- phosphotransferase
   Carboxyphosphate + ADP => ATP + hydrogencarbonate  (cytoplasm)
   Genes: KAI7835730.1 and KAI7841584.1

1711. R12185
   ammonia + hydrogencarbonate => carbamate + H2O  (cytoplasm) Closed in the default model.

1712. R10949_r
   carbamate + phosphoric acid => ammonia + Carboxyphosphate  (cytoplasm)
   Genes: KAI7835730.1 and KAI7841584.1